One subsystem of EMBL GEMs Riemerella columbipharyngis DSM 24015, a genome-scale metabolic model of Riemerella columbipharyngis DSM 24015: 44 reactions and 15 genes.
The model file names no subsystems; reactions are grouped by the subsystem or pathway that their identifiers have in BiGG, VMH, KEGG or MetaCyc, so a group may be only a fragment of its pathway.

- 3-Oxododecanoyl-CoA + CoA => Acetyl-CoA + Decanoyl-CoA (n-C10:0CoA) in the cytosol. Acetyl-CoA C-acyltransferase (decanoyl-CoA) (r) (EC 2.3.1.9), encoded by WP_092735901.1.
- 2 Acetyl-CoA <=> Acetoacetyl-CoA + CoA in the cytosol. Acetyl-CoA C-acetyltransferase (EC 2.3.1.9), encoded by WP_092735901.1.
- Acetoacetyl-CoA + H+ + NADH <=> (S)-3-Hydroxybutanoyl-CoA + NAD+ in the cytosol. 3-hydroxyacyl-CoA dehydrogenase (acetoacetyl-CoA) (EC 1.1.1.35), no gene assigned.
- (S)-3-Hydroxybutanoyl-CoA <=> Crotonoyl-CoA + H2O in the cytosol. 3-hydroxyacyl-CoA dehydratase (3-hydroxybutanoyl-CoA) (EC 4.2.1.55), encoded by WP_092736256.1.
- Butanoyl-CoA + FAD <=> Crotonoyl-CoA + FADH2 in the cytosol. Acyl-CoA dehydrogenase (butanoyl-CoA) (EC 1.3.99.3), encoded by WP_092736490.1.
- Acetyl-CoA + Butanoyl-CoA <=> 3-Oxohexanoyl-CoA + CoA in the cytosol. Acetyl-CoA C-acyltransferase (butanoyl-CoA) (r) (EC 2.3.1.9), encoded by WP_092735901.1.
- 3-Oxohexanoyl-CoA + H+ + NADH <=> (S)-3-Hydroxyhexanoyl-CoA + NAD+ in the cytosol. 3-hydroxyacyl-CoA dehydrogenase (3-oxohexanoyl-CoA) (EC 1.1.1.35), encoded by WP_092735900.1.
- (S)-3-Hydroxyhexanoyl-CoA <=> H2O + Trans-Hex-2-enoyl-CoA in the cytosol. 3-hydroxyacyl-CoA dehydratase (3-hydroxyhexanoyl-CoA) (EC 4.2.1.74), encoded by WP_092736256.1.
- FAD + Hexanoyl-CoA (n-C6:0CoA) <=> FADH2 + Trans-Hex-2-enoyl-CoA in the cytosol. Acyl-CoA dehydrogenase (hexanoyl-CoA) (EC 1.3.99.3), encoded by WP_092736490.1.
- Acetyl-CoA + Hexanoyl-CoA (n-C6:0CoA) <=> 3-Oxooctanoyl-CoA + CoA in the cytosol. Acetyl-CoA C-acyltransferase (hexanoyl-CoA) (r) (EC 2.3.1.9), encoded by WP_092735901.1.
- 3-Oxooctanoyl-CoA + H+ + NADH <=> (S)-3-Hydroxyoctanoyl-CoA + NAD+ in the cytosol. 3-hydroxyacyl-CoA dehydrogenase (3-oxooctanoyl-CoA) (EC 1.1.1.35), encoded by WP_092735900.1.
- (S)-3-Hydroxyoctanoyl-CoA <=> H2O + Trans-Oct-2-enoyl-CoA in the cytosol. 3-hydroxyacyl-CoA dehydratase (3-hydroxyoctanoyl-CoA) (EC 4.2.1.74), encoded by WP_092736256.1.
- FAD + Octanoyl-CoA (n-C8:0CoA) <=> FADH2 + Trans-Oct-2-enoyl-CoA in the cytosol. Acyl-CoA dehydrogenase (octanoyl-CoA) (EC 1.3.99.3), encoded by WP_092736490.1.
- Acetyl-CoA + Octanoyl-CoA (n-C8:0CoA) <=> 3-Oxodecanoyl-CoA + CoA in the cytosol. Acetyl-CoA C-acyltransferase (octanoyl-CoA) (r) (EC 2.3.1.9), encoded by WP_092735901.1.
- 3-Oxodecanoyl-CoA + H+ + NADH <=> (S)-3-Hydroxydecanoyl-CoA + NAD+ in the cytosol. 3-hydroxyacyl-CoA dehydrogenase (3-oxodecanoyl-CoA) (EC 1.1.1.35), encoded by WP_092735900.1.
- (S)-3-Hydroxydecanoyl-CoA <=> Trans-Dec-2-enoyl-CoA + H2O in the cytosol. 3-hydroxyacyl-CoA dehydratase (3-hydroxydecanoyl-CoA) (EC 4.2.1.74), encoded by WP_092736256.1.
- Decanoyl-CoA (n-C10:0CoA) + FAD <=> Trans-Dec-2-enoyl-CoA + FADH2 in the cytosol. Acyl-CoA dehydrogenase (decanoyl-CoA) (EC 1.3.99.3), encoded by WP_092736490.1.
- Acetyl-CoA + Dodecanoyl-CoA (n-C12:0CoA) <=> 3-Oxotetradecanoyl-CoA + CoA in the cytosol. Acetyl-CoA C-acyltransferase (dodecanoyl-CoA) (r) (EC 2.3.1.9), encoded by WP_092735901.1.
- 3-Oxotetradecanoyl-CoA + H+ + NADH <=> (S)-3-Hydroxytetradecanoyl-CoA + NAD+ in the cytosol. 3-hydroxyacyl-CoA dehydrogenase (3-oxotetradecanoyl-CoA) (EC 1.1.1.35), encoded by WP_092735900.1.
- (S)-3-Hydroxytetradecanoyl-CoA <=> H2O + Trans-Tetradec-2-enoyl-CoA in the cytosol. 3-hydroxyacyl-CoA dehydratase (3-hydroxytetradecanoyl-CoA) (EC 4.2.1.74), encoded by WP_092736256.1.
- FAD + Tetradecanoyl-CoA (n-C14:0CoA) <=> FADH2 + Trans-Tetradec-2-enoyl-CoA in the cytosol. Acyl-CoA dehydrogenase (tetradecanoyl-CoA) (EC 1.3.99.3), encoded by WP_092736490.1.
- Tetradecenoyl-CoA (n-C14:1CoA) <=> Trans-Tetradec-2-enoyl-CoA in the cytosol. 3-cis-2-trans-enoyl-CoA isomerase (EC 5.3.3.8), encoded by WP_092736256.1.
- Acetyl-CoA + Tetradecanoyl-CoA (n-C14:0CoA) <=> 3-Oxohexadecanoyl-CoA + CoA in the cytosol. Acetyl-CoA C-acyltransferase (tetradecanoyl-CoA) (r) (EC 2.3.1.9), encoded by WP_092735901.1.
- 3-Oxohexadecanoyl-CoA + H+ + NADH <=> (S)-3-Hydroxyhexadecanoyl-CoA + NAD+ in the cytosol. 3-hydroxyacyl-CoA dehydrogenase (3-oxohexadecanoyl-CoA) (EC 1.1.1.35), encoded by WP_092735900.1.
- (S)-3-Hydroxyhexadecanoyl-CoA <=> H2O + Trans-Hexadec-2-enoyl-CoA in the cytosol. 3-hydroxyacyl-CoA dehydratase (3-hydroxyhexadecanoyl-CoA) (EC 4.2.1.74), encoded by WP_092736256.1.
- FAD + Palmitoyl-CoA (n-C16:0CoA) <=> FADH2 + Trans-Hexadec-2-enoyl-CoA in the cytosol. Acyl-CoA dehydrogenase (hexadecanoyl-CoA) (EC 1.3.99.3), encoded by WP_092736490.1.
- Hexadecenoyl-CoA (n-C16:1CoA) <=> Trans-Hexadec-2-enoyl-CoA in the cytosol. 3-cis-2-trans-enoyl-CoA isomerase (EC 5.3.3.8), encoded by WP_092736256.1.
- 3-Oxooctadecanoyl-CoA + CoA <=> Acetyl-CoA + Palmitoyl-CoA (n-C16:0CoA) in the cytosol. Acetyl-CoA acyltransferase (hexadecanoyl-CoA), (r), no gene assigned.
- Acetyl-CoA + ATP + Bicarbonate => ADP + H+ + Malonyl-CoA + Phosphate in the cytosol. Acetyl-CoA carboxylase (EC 6.4.1.2), encoded by WP_092736279.1 and WP_092736684.1 and WP_092737442.1 and WP_092737444.1.
- Acyl carrier protein + Malonyl-CoA <=> CoA + Malonyl-[acyl-carrier protein] in the cytosol. Malonyl-CoA-ACP transacylase (EC 2.3.1.86), encoded by WP_092736449.1 or (WP_002976354.1 and WP_092736449.1).
- Acetyl-ACP + H+ + Malonyl-[acyl-carrier protein] => Acyl carrier protein + Acetoacetyl-ACP + CO2 in the cytosol. Beta-ketoacyl-ACP synthase (EC 2.3.1.86), encoded by WP_092735895.1 or WP_092736343.1 or WP_092737073.1.
- Acyl carrier protein + Acetyl-CoA <=> Acetyl-ACP + CoA in the cytosol. Acetyl-CoA ACP transacylase (EC 2.3.1.86), encoded by WP_092735895.1 or WP_092736343.1 or (WP_002976354.1 and WP_092736343.1).
- Acetyl-CoA + H+ + Malonyl-[acyl-carrier protein] => Acetoacetyl-ACP + CO2 + CoA in the cytosol. Beta-ketoacyl-ACP synthase (2) (EC 2.3.1.180), encoded by WP_092735895.1 or WP_092736343.1.
- Dodecanoyl-ACP (n-C12:0ACP) + 2 H+ + Malonyl-[acyl-carrier protein] + NADPH => (R)-3-Hydroxytetradecanoyl-[acyl-carrier protein] + Acyl carrier protein + CO2 + NADP+ in the cytosol. 3-hydroxy-myristoyl-ACP synthesis, encoded by WP_092735874.1 and WP_092735895.1.
- H+ + Malonyl-[acyl-carrier protein] => Acetyl-ACP + CO2 in the cytosol. Malonyl-ACP decarboxylase (EC 4.1.1.87), encoded by WP_092735895.1 or WP_092736343.1.
- Dodecanoyl-CoA (n-C12:0CoA) + FAD => Trans-Dodec-2-enoyl-CoA + FADH2 in the cytosol. Acyl-CoA dehydrogenase (dodecanoyl-CoA) (EC 1.3.99.3), encoded by WP_092736490.1.
- (S)-3-Hydroxydodecanoyl-CoA <=> Trans-Dodec-2-enoyl-CoA + H2O in the cytosol. 3-hydroxyacyl-CoA dehydratase (3-hydroxydodecanoyl-CoA) (EC 4.2.1.74), encoded by WP_092736256.1.
- FAD + Stearoyl-CoA (n-C18:0CoA) <=> FADH2 + Trans-Octadec-2-enoyl-CoA in the cytosol. Acyl-CoA dehydrogenase (octadecanoyl-CoA), encoded by WP_092736490.1.
- Octadecenoyl-CoA (n-C18:1CoA) <=> Trans-Octadec-2-enoyl-CoA in the cytosol. 3-cis-2-trans-enoyl-CoA isomerase (EC 5.3.3.8), encoded by WP_092736256.1.
- (S)-3-Hydroxyoctadecanoyl-CoA <=> H2O + Trans-Octadec-2-enoyl-CoA in the cytosol. 3-hydroxyacyl-CoA dehydratase (3-hydroxyoctadecanoyl-CoA) (EC 4.2.1.134), encoded by WP_092736256.1.
- 3-Oxododecanoyl-CoA + H+ + NADH <=> (S)-3-Hydroxydodecanoyl-CoA + NAD+ in the cytosol. 3-hydroxyacyl-CoA dehydrogenase (3-oxododecanoyl-CoA) (EC 1.1.1.35), encoded by WP_092735900.1.
- 3-Oxooctadecanoyl-CoA + H+ + NADH <=> (S)-3-Hydroxyoctadecanoyl-CoA + NAD+ in the cytosol. 3-hydroxyacyl-CoA dehydrogenase (3-oxooctadecanoyl-CoA), peroxisomal (EC 1.1.1.35), no gene assigned.
- H2O + 0.02 CDPdiacylglycerol (E coli) => CMP + 2 H+ + 0.02 Phosphatidate (E.coli) in the cytosol. CDP-Diacylglycerol pyrophostatase (Ecoli), no gene assigned.
- CTP + H+ + 0.02 Phosphatidate (E.coli) <=> Diphosphate + 0.02 CDPdiacylglycerol (E coli) in the cytosol. CDP-Diacylglycerol synthetase (Ecoli), encoded by WP_092735700.1.

Genes: WP_092735901.1, WP_092736279.1, WP_092736684.1, WP_092737442.1, WP_092737444.1, WP_092736490.1, WP_092735895.1, WP_092736343.1, WP_002976354.1, WP_092736256.1, WP_092735700.1, WP_092735900.1, WP_092737073.1, WP_092735874.1, WP_092736449.1

Subsystem: Membrane Lipid Metabolism